Clusters of the STRING functional association network
Organism: Palaeococcus pacificus DY20341
Each line gives the genes, then the name.

PAP_RS00445, PAP_RS10080, PAP_RS00455, PAP_RS00460, PAP_RS00465, PAP_RS00470, PAP_RS00475, PAP_RS04250, PAP_RS10020, PAP_RS10025, PAP_RS10030, secG -> Mixed, incl. Protein of unknown function DUF47, and Phosphate transporter
PAP_RS00475, PAP_RS04250, PAP_RS10020, PAP_RS10025, PAP_RS10030, secG -> Protein of unknown function DUF47, and Phosphate transporter
PAP_RS10080, PAP_RS00455, PAP_RS00460, PAP_RS00465, PAP_RS00470 -> Mixed, incl. ATPase, AAA-3, and Domain of unknown function DUF58
PAP_RS01235, PAP_RS01240, PAP_RS05340, PAP_05400, PAP_RS05345, PAP_RS05350, PAP_RS10300, PAP_RS08450 -> Mixed, incl. SagB-type dehydrogenase domain, and Sulfite exporter TauE/SafE
PAP_RS05145, PAP_RS05150, PAP_RS05155, PAP_05215, PAP_RS05165, PAP_RS05180 -> Mostly uncharacterized, incl. DNA restriction-modification system
PAP_RS02590, PAP_RS02595, PAP_RS02600, PAP_RS02605, PAP_RS02610, PAP_RS02615, PAP_RS03965, PAP_RS03970, PAP_RS03975, PAP_RS03980, PAP_RS03985, PAP_RS04005, PAP_RS04010, PAP_RS04015, PAP_RS04030, PAP_04090, PAP_RS04060, PAP_RS04065, PAP_RS08415, PAP_RS08420, PAP_RS08425, PAP_RS08430, PAP_RS10295, PAP_08610, PAP_RS08435, PAP_RS08440, PAP_RS08445 -> Mostly uncharacterized, incl. ABC transporter, permease, and Transcription regulator AsnC/Lrp, ligand binding domain
PAP_RS02590, PAP_RS02595, PAP_RS02600, PAP_RS02605, PAP_RS02610, PAP_RS02615, PAP_RS04005, PAP_RS04010, PAP_RS04015, PAP_RS04030, PAP_RS08415, PAP_RS08420, PAP_RS08425, PAP_RS08430, PAP_RS10295, PAP_08610, PAP_RS08435, PAP_RS08440, PAP_RS08445 -> Mostly uncharacterized, incl. Domain of unknown function DUF2202, and Tellurite resistance protein TehB
PAP_RS04005, PAP_RS04010, PAP_RS04015, PAP_RS04030, PAP_RS08415, PAP_RS08420, PAP_RS08425, PAP_RS08430, PAP_RS10295, PAP_08610, PAP_RS08435, PAP_RS08440, PAP_RS08445 -> Mostly uncharacterized, incl. Domain of unknown function DUF2202, and Tellurite resistance protein TehB
PAP_RS08425, PAP_RS08430, PAP_RS10295, PAP_08610, PAP_RS08435 -> Cro/C1-type helix-turn-helix domain, and Transmembrane
PAP_RS02590, PAP_RS02595, PAP_RS02600, PAP_RS02605, PAP_RS02610, PAP_RS02615 -> Mixed, incl. Tetrapyrrole binding, and Haloacid dehalogenase-like hydrolase
PAP_RS03965, PAP_RS03970, PAP_RS03975, PAP_RS03980, PAP_RS03985 -> ABC transporter, permease, and Periplasmic binding protein-like I
PAP_RS00705, PAP_RS00710, PAP_RS00715, PAP_RS00720, PAP_RS00725, PAP_RS00730, PAP_RS00735 -> Class III signal peptide motif, and Transmembrane
PAP_RS01985, dmpI, PAP_RS02000, PAP_RS02005, PAP_02020, PAP_RS09920, PAP_10145, PAP_RS09930, PAP_RS09940, PAP_RS09945 -> Mixed, incl. Sequence-specific DNA binding, and Amidohydrolase family
PAP_RS09920, PAP_10145, PAP_RS09930, PAP_RS09940, PAP_RS09945 -> Mixed, incl. Response to amino acid, and Winged helix-turn-helix DNA-binding
PAP_RS01985, dmpI, PAP_RS02000, PAP_RS02005, PAP_02020 -> Mixed, incl. Amidohydrolase family, and Degradation of aromatic compounds
PAP_RS10395, PAP_RS10275, PAP_RS07255, PAP_RS07260, PAP_RS07265, PAP_RS07270, PAP_RS07275, PAP_RS07280, PAP_RS10280, PAP_RS07285, PAP_RS07290, PAP_RS07295, PAP_RS07300, PAP_RS07305, PAP_RS07310, PAP_RS07315, PAP_RS07320, PAP_RS07325, PAP_RS07330 -> Mostly uncharacterized, incl. YjbQ-like superfamily, and Putative RNA methylase family UPF0020
PAP_RS10395, PAP_RS10275, PAP_RS07255, PAP_RS07260, PAP_RS07265, PAP_RS07270, PAP_RS07275, PAP_RS07280, PAP_RS10280, PAP_RS07285, PAP_RS07290 -> Mixed, incl. Transmembrane
PAP_RS07275, PAP_RS07280, PAP_RS10280, PAP_RS07285, PAP_RS07290 -> Transmembrane
PAP_RS10395, PAP_RS10275, PAP_RS07255, PAP_RS07260, PAP_RS07265 -> Uncharacterized
PAP_RS07295, PAP_RS07300, PAP_RS07305, PAP_RS07310, PAP_RS07315, PAP_RS07320, PAP_RS07325, PAP_RS07330 -> Mixed, incl. YjbQ-like superfamily, and Putative RNA methylase family UPF0020
PAP_RS06080, PAP_RS06085, PAP_RS06090, PAP_06160, PAP_RS06100 -> Mixed, incl. DNA breaking-rejoining enzyme, catalytic core
PAP_RS06105, PAP_RS06110, PAP_RS06115, PAP_RS06120, PAP_RS06125 -> Uncharacterized
psmA, psmB, psmB-2, PAP_RS08145, pan -> Proteasome
truD, pth, PAP_RS08925, aspC, PAP_RS08935 -> Mixed, incl. DNA-templated transcription, termination, and Aspartyl/Asparaginyl-tRNA synthetase, class IIb
PAP_RS04510, PAP_RS04660, PAP_RS04670, PAP_RS04675, PAP_04730 -> Mixed, incl. Cell death, and Asparagine synthase
rnp1, PAP_RS02025, rnp3, rnp2, PAP_RS02040, rnp4 -> Ribonuclease P complex, and RNA binding
PAP_RS00005, PAP_RS00010, polB, polC, PAP_RS00065, nucS, lig, pcn, fen, rnhB, rfcL, rfcS, pol, PAP_RS05370, priS, priL, PAP_RS05835, topA, PAP_RS06135, radB, PAP_RS06145, PAP_RS06165, PAP_RS06450, PAP_RS06715, PAP_RS06720, nth, PAP_RS08085, radA, PAP_RS10060 -> DNA replication, and DNA repair
PAP_RS00010, polB, PAP_RS00065, nucS, lig, pcn, fen, rnhB, rfcL, rfcS, pol, PAP_RS05370, priS, priL, PAP_RS05835, topA, PAP_RS06165, PAP_RS06450, PAP_RS06715, PAP_RS06720, nth, PAP_RS08085, radA, PAP_RS10060 -> Mixed, incl. DNA replication, and Helix-hairpin-helix DNA-binding motif class 1
PAP_RS00010, polB, PAP_RS00065, pcn, fen, rnhB, rfcL, rfcS, pol, PAP_RS05370, priS, priL, PAP_RS05835, topA, PAP_RS06165, PAP_RS06450, nth -> DNA replication, and Helix-hairpin-helix DNA-binding motif class 1
PAP_RS00010, polB, pcn, rnhB, rfcL, rfcS, pol, PAP_RS05370, priS, priL -> DNA replication
polB, pcn, pol, priS, priL -> DNA replication
PAP_RS03475, rsmA, PAP_RS03485, PAP_RS03490, pus10, PAP_RS03505, gatD, gatE, PAP_RS03520, PAP_RS03525 -> Mixed, incl. glutaminyl-tRNA synthase (glutamine-hydrolyzing) activity, and rRNA methyltransferase activity
PAP_RS03475, rsmA, PAP_RS03485, PAP_RS03490, pus10 -> Mixed, incl. rRNA methyltransferase activity, and Radical SAM, alpha/beta horseshoe
PAP_RS03505, gatD, gatE, PAP_RS03520, PAP_RS03525 -> glutaminyl-tRNA synthase (glutamine-hydrolyzing) activity, and Winged helix DNA-binding domain superfamily
PAP_RS00185, PAP_RS00190, taw3, taw1, PAP_RS02850, trm5b, taw2, trm1, taw3-2, rlmD, dphB, truA, PAP_RS07245, PAP_RS07250, dph2, PAP_RS09100, PAP_RS09105 -> S-adenosyl-L-methionine, and Methyltransferase small domain
taw3, taw1, PAP_RS02850, trm5b, taw2, taw3-2 -> Methyltransferase TYW3, and SAM-dependent methyltransferase TRM5/TYW2-type
PAP_RS00185, PAP_RS00190, trm1, rlmD, truA -> RNA methyltransferase activity, and tRNA pseudouridine synthesis
thsB, PAP_RS01580, pfdB, nusA, PAP_RS03010, pfdA, PAP_RS04780, trmBL1, PAP_RS05515, PAP_RS05565, PAP_RS06325, phr, surR, htpX, PAP_RS07670, PAP_RS07675, PAP_RS07680, trmBL2, PAP_RS07990, PAP_RS07995, PAP_RS08000, PAP_RS08005, PAP_RS08075, PAP_RS08980, arcS, PAP_RS09090, relB -> Mixed, incl. Unfolded protein binding, and ArsR-like helix-turn-helix domain
thsB, pfdB, nusA, PAP_RS03010, pfdA, PAP_RS04780, trmBL1, PAP_RS05515, PAP_RS06325, phr, surR, htpX, trmBL2, relB -> Mixed, incl. Unfolded protein binding, and Helix_turn_helix, Arsenical Resistance Operon Repressor
pfdB, thsB, pfdA, PAP_RS04780, phr -> Unfolded protein binding
